A KEGG organism pathway
Organism: Cucurbita maxima (winter squash) (Eukaryotes > Plants > Eudicots > Cucumber family)
The steps and any description are KEGG's general ones. This genome's genes are matched to them by orthology.

Reactions
  5-Carboxy-2-pentenoyl-CoA => (3S)-3-Hydroxyadipyl-CoA. 5-Carboxy-2-pentenoyl-CoA + H2O <=> (3S)-3-Hydroxyadipyl-CoA (R06942, EC 4.2.1.17). Catalysed by enoyl-CoA hydratase: 111499066.
  (3S)-3-Hydroxyadipyl-CoA => 3-Oxoadipyl-CoA. (3S)-3-Hydroxyadipyl-CoA + NAD+ <=> 3-Oxoadipyl-CoA + NADH + H+ (R06941, EC 1.1.1.157). Catalysed by 3-hydroxybutyryl-CoA dehydrogenase: 111482724.
  Phenyllactate <=> Phenylpyruvate. Phenyllactate + NAD+ <=> Phenylpyruvate + NADH + H+ (R01370, EC 1.1.1.237). Catalysed by hydroxyphenylpyruvate reductase: 111488676.
  Phenylpyruvate <=> L-Phenylalanine. L-Phenylalanine + 2-Oxoglutarate <=> Phenylpyruvate + L-Glutamate (R00694, EC 2.6.1.1, 2.6.1.5, 2.6.1.9). Catalysed by aspartate aminotransferase, chloroplastic: 111491805, 111496202; tyrosine aminotransferase: 111469691, 111469693, 111469736, 111469919, 111480434; histidinol-phosphate aminotransferase: 111470901, 111477150; aspartate aminotransferase, cytoplasmic: 111476984, 111480790; aspartate aminotransferase, mitochondrial: 111468196, 111478240, 111486028; bifunctional aspartate aminotransferase and glutamate/aspartate-prephenate aminotransferase: 111480013.
  Phenylpyruvate => 2-Hydroxyphenylacetate. Phenylpyruvate + Oxygen <=> 2-Hydroxyphenylacetate + CO2 (R01372, EC 1.13.11.27). Catalysed by 4-hydroxyphenylpyruvate dioxygenase: 111477057, 111480351.
  Phenylpyruvate <=> 2-Hydroxy-3-phenylpropenoate (R01378, EC 5.3.2.1). Catalysed by phenylpyruvate tautomerase: 111466128, 111471895, 111478343.
  2-Phenylacetamide => Phenylacetic acid. 2-Phenylacetamide + H2O <=> Phenylacetic acid + Ammonia (R02540, EC 3.5.1.4). Catalysed by amidase: 111467873, 111468076, 111486234.
  L-Phenylalanine => trans-Cinnamate. L-Phenylalanine <=> trans-Cinnamate + Ammonia (R00697, EC 4.3.1.24). Catalysed by phenylalanine ammonia-lyase: 111466447, 111471134, 111471135, 111471136, 111471137, 111471138, 111471139, 111471140, 111477962, 111477963, 111483977, 111485128.
  L-Phenylalanine => Phenethylamine. L-Phenylalanine <=> Phenethylamine + CO2 (R00699, EC 4.1.1.28). Catalysed by aromatic-L-amino-acid/L-tryptophan decarboxylase: 111466833, 111490414, 111495556.
  Phenethylamine <=> Phenylacetaldehyde. Phenethylamine + Oxygen + H2O <=> Phenylacetaldehyde + Ammonia + Hydrogen peroxide (R02613, EC 1.4.3.21). Catalysed by primary-amine oxidase: 111485824, 111491661, 111497663, 111498880, 111498964, 111498965.
  Phenyllactate <=> Phenylpyruvate. Phenyllactate + NADP+ <=> Phenylpyruvate + NADPH + H+ (R01371, EC 1.1.1.237). Catalysed by hydroxyphenylpyruvate reductase: 111488676.

Compounds on the reference map, across all species
Pyruvate; Acetyl-CoA; Succinate; L-Phenylalanine; L-Tyrosine; Acetaldehyde; Succinyl-CoA; Fumarate; Phenylpyruvate; trans-Cinnamate; Benzoyl-CoA; Phenylacetyl-CoA; 2-Hydroxy-2,4-pentadienoate; Phenylacetaldehyde; 4-Hydroxyphenylacetate; 3-(2-Hydroxyphenyl)propanoate; trans-2-Hydroxycinnamate; alpha-Oxo-benzeneacetic acid; 3-Oxoadipyl-CoA; D-Phenylalanine; 2-Phenylacetamide; 2-Hydroxy-3-phenylpropenoate; N-Acetyl-L-phenylalanine; 4-Hydroxy-2-oxopentanoate; 3-(2,3-Dihydroxyphenyl)propanoate; Phenylacetylglutamine; 2-Hydroxy-6-oxonona-2,4-diene-1,9-dioate; Phenethylamine; 3-Hydroxyphenylacetate; Phenylacetylglycine; Phenyllactate; Phenylpropanoate; 2-Hydroxyphenylacetate; Phenylethyl alcohol; 2,6-Dihydroxyphenylacetate; Phenylacetic acid; 3-(3-Hydroxyphenyl)propanoic acid; cis-3-(Carboxy-ethyl)-3,5-cyclo-hexadiene-1,2-diol; trans-3-Hydroxycinnamate; cis-3-(3-Carboxyethenyl)-3,5-cyclohexadiene-1,2-diol; trans-2,3-Dihydroxycinnamate; 2-Hydroxy-6-ketononatrienedioate; 5-Carboxy-2-pentenoyl-CoA; (3S)-3-Hydroxyadipyl-CoA; Phenylglyoxylyl-CoA; 3-Oxo-5,6-dehydrosuberyl-CoA; 3-Oxo-5,6-dehydrosuberyl-CoA semialdehyde; 2-Oxepin-2(3H)-ylideneacetyl-CoA; 2-(1,2-Epoxy-1,2-dihydrophenyl)acetyl-CoA; Polyporic acid

This pathway is Phenylalanine metabolism - Cucurbita maxima (winter squash).
KEGG pathway cmax00360
Class: Metabolism > Amino acid metabolism

Related pathways
  Glycolysis / Gluconeogenesis; Citrate cycle (TCA cycle); Tyrosine metabolism; Phenylalanine, tyrosine and tryptophan biosynthesis; Tropane, piperidine and pyridine alkaloid biosynthesis
